A KEGG organism pathway
Organism: Paraburkholderia atlantica CCGE1002 (Prokaryotes > Bacteria > Betaproteobacteria > Paraburkholderia)
The steps and any description are KEGG's general ones. This genome's genes are matched to them by orthology.

## Reactions
  (3S,6R)-6-Isopropenyl-3-methyl-2-oxo-oxepanone => (5R)-6-Hydroxy-5-isopropenyl-2-methylhexanoate. (3S,6R)-6-Isopropenyl-3-methyl-2-oxo-oxepanone + H2O <=> (5R)-6-Hydroxy-5-isopropenyl-2-methylhexanoate (R06391, EC 3.1.1.83). Catalysed by epsilon-lactone hydrolase: BC1002_0355.
  (4R,7R)-4-Isopropenyl-7-methyl-2-oxo-oxepanone => (3R)-6-Hydroxy-3-isopropenyl-heptanoate. (4R,7R)-4-Isopropenyl-7-methyl-2-oxo-oxepanone + H2O <=> (3R)-6-Hydroxy-3-isopropenyl-heptanoate (R06390, EC 3.1.1.83). Catalysed by epsilon-lactone hydrolase: BC1002_0355.
  Perillyl aldehyde => Perillic acid. Perillyl aldehyde + H2O + NAD+ <=> Perillic acid + NADH + H+ (R06366, EC 1.2.1.3). Catalysed by aldehyde dehydrogenase (NAD+): BC1002_0792, BC1002_1150, BC1002_4543, BC1002_6197, BC1002_3382.
  (3S,6S)-6-Isopropenyl-3-methyl-2-oxo-oxepanone => (5S)-6-Hydroxy-5-isopropenyl-2-methylhexanoate. (3S,6S)-6-Isopropenyl-3-methyl-2-oxo-oxepanone + H2O <=> (5S)-6-Hydroxy-5-isopropenyl-2-methylhexanoate (R06393, EC 3.1.1.83). Catalysed by epsilon-lactone hydrolase: BC1002_0355.
  (4S,7R)-4-Isopropenyl-7-methyl-2-oxo-oxepanone => (3S)-6-Hydroxy-3-isopropenyl-heptanoate. (4S,7R)-4-Isopropenyl-7-methyl-2-oxo-oxepanone + H2O <=> (3S)-6-Hydroxy-3-isopropenyl-heptanoate (R06392, EC 3.1.1.83). Catalysed by epsilon-lactone hydrolase: BC1002_0355.
  Limonene-1,2-epoxide => Limonene-1,2-diol. Limonene-1,2-epoxide + H2O <=> Limonene-1,2-diol (R05784, EC 3.3.2.8). Catalysed by limonene-1,2-epoxide hydrolase: BC1002_6572.
  (4S)-Limonene-1,2-epoxide => (1R,2R,4S)-Limonene-1,2-diol. (4S)-Limonene-1,2-epoxide + H2O <=> (1R,2R,4S)-Limonene-1,2-diol (R09387, EC 3.3.2.8). Catalysed by limonene-1,2-epoxide hydrolase: BC1002_6572.

This pathway is Limonene and pinene degradation - Paraburkholderia atlantica CCGE1002.
KEGG pathway bge00903
Class: Metabolism > Metabolism of terpenoids and polyketides
